MapMan bin: RNA processing > messenger ribonucleoparticle (mRNP) export > TREX/THO mRNP trafficking complex > THO subcomplex > component THOC7
Species: Helianthus annuus
Database: MapMan bin assignment (PLAZA 5.0)
Identifier: 16.10.1.1.6
Parent bin: RNA processing > messenger ribonucleoparticle (mRNP) export > TREX/THO mRNP trafficking complex > THO subcomplex

Genes assigned to this bin (1):
- HanXRQChr01g0020751
